# Protein modification > lipidation > glycophosphatidylinositol (GPI) anchor addition > GPI pre-assembly > phosphoethanolamine transferase-II (PIG-F)

Organism: Lotus japonicus
Source: MapMan bin assignment (PLAZA 5.0)

Genes assigned to this bin (1):
- Lj6g0018730

Identifier: 18.3.4.1.7
Parent bin: Protein modification > lipidation > glycophosphatidylinositol (GPI) anchor addition > GPI pre-assembly
